Protoporphyrin-IX biosynthesis in Urocynchramus pylzowi

Class: Porphyrin-containing compound metabolism. Proteins placed by automatic annotation (unreviewed entries).

Sub-pathway: 5-aminolevulinate from glycine
Step 1 of 1: 5-aminolevulinate synthase (EC 2.3.1.37). Genes: Alas1 (UROPYL_R08917, A0A7K5TL09)
  succinyl-CoA + glycine + H(+) = 5-aminolevulinate + CO2 + CoA [RHEA:12921]

Sub-pathway: coproporphyrinogen-III from 5-aminolevulinate
Step 1 of 4: porphobilinogen synthase (EC 4.2.1.24). Genes: Alad (UROPYL_R04079, A0A7K5T9Q5)
  2 5-aminolevulinate = porphobilinogen + 2 H2O + H(+) [RHEA:24064]
Step 2 of 4: hydroxymethylbilane synthase (EC 2.5.1.61). Genes: Hmbs (UROPYL_R06042, A0A7K5T404)
  4 porphobilinogen + H2O = hydroxymethylbilane + 4 NH4(+) [RHEA:13185]
Step 3 of 4: uroporphyrinogen-III synthase (EC 4.2.1.75). Genes: Uros (UROPYL_R03552, A0A7K5SQL3)
  hydroxymethylbilane = uroporphyrinogen III + H2O [RHEA:18965]
Step 4 of 4: uroporphyrinogen decarboxylase (EC 4.1.1.37). Genes: Urod (UROPYL_R03229, A0A7K5TGC9)
  uroporphyrinogen III + 4 H(+) = coproporphyrinogen III + 4 CO2 [RHEA:19865]
  uroporphyrinogen I + 4 H(+) = coproporphyrinogen I + 4 CO2 [RHEA:31239]

Sub-pathway: protoporphyrinogen-IX from coproporphyrinogen-III (O2 route)
Step 1 of 1: coproporphyrinogen oxidase (EC 1.3.3.3). Genes: Cpox (UROPYL_R03766, A0A7K5SQK1)
  coproporphyrinogen III + O2 + 2 H(+) = protoporphyrinogen IX + 2 CO2 + 2 H2O [RHEA:18257]
